Organism: Musa acuminata
Source: MapMan bin assignment (PLAZA 5.0)

Genes assigned to this bin (2):
- Ma07_g08410
- Ma05_g27130

MapMan bin: Cell wall organisation > lignin > monolignol biosynthesis > caffeoyl shikimate esterase (CSE)
Identifier: 21.6.1.3
Parent bin: Cell wall organisation > lignin > monolignol biosynthesis
